Methylglyoxal degradation in Ramlibacter lithotrophicus

Class: Secondary metabolite metabolism. Proteins placed by automatic annotation (unreviewed entries).

Sub-pathway: (R)-lactate from methylglyoxal
Step 1 of 2: lactoylglutathione lyase (EC 4.4.1.5). Genes: gloA (RAMLITH_17040, A0A7X6DI94)
  (R)-S-lactoylglutathione = methylglyoxal + glutathione [RHEA:19069]
Step 2 of 2: hydroxyacylglutathione hydrolase (EC 3.1.2.6). Genes: gloB (RAMLITH_03585, A0A7X6DD89)
  an S-(2-hydroxyacyl)glutathione + H2O = a 2-hydroxy carboxylate + glutathione + H(+) [RHEA:21864]
